Gut microbiome atlas model msp_1039, a genome-scale metabolic model of unclassified Ruminococcaceae (metagenomic species pangenome msp_1039): subsystems with one or two reactions
The model file names no subsystems; reactions are grouped by the subsystem or pathway that their identifiers have in BiGG, VMH, KEGG or MetaCyc, so a group may be only a fragment of its pathway.

(aminomethyl)phosphonate degradation
- H2O + PPi → 2 Phosphate + 2 H+ in the cytosol. Pyrophosphate phosphohydrolase (EC 3.6.1.1), no gene assigned.

Taurine and hypotaurine metabolism
- Phosphate + Acetyl-CoA + H+ ⇌ CoA + Acetylphosphate in the cytosol. Acetyl-CoA:orthophosphate acetyltransferase (EC 2.3.1.8), no gene assigned.
- ADP + Acetylphosphate → ATP + Acetate + H+ in the cytosol. ATP:acetate phosphotransferase (EC 2.7.2.1, 2.7.2.15), no gene assigned.

superoxide radicals degradation
- 2 O2- → O2 + H2O2 in the cytosol. Superoxide:superoxide oxidoreductase (EC 1.15.1.1), no gene assigned.

glucose and glucose-1-phosphate degradation
- H2O + Glucose-1-phosphate → Phosphate + D-Glucose + H+ in the cytosol. D-Glucose-1-phosphate phosphohydrolase (EC 3.1.3.10), no gene assigned.

D-Alanine metabolism
- L-Alanine ⇌ D-Alanine in the cytosol. L-Alanine racemase (EC 5.1.1.1), no gene assigned.
- ATP + 2 D-Alanine → ADP + Phosphate + H+ + Ala-Ala in the cytosol. D-AlanineD-Alanine ligase (ADP-forming) (EC 6.3.2.4), no gene assigned.

Synthesis and degradation of ketone bodies
- HMG-CoA ⇌ Acetyl-CoA + Acetoacetate in the cytosol. (S)-3-Hydroxy-3-methylglutaryl-CoA acetoacetate-lyase (EC 4.1.3.4), no gene assigned.
- Succinyl-CoA + Acetoacetate ⇌ Succinate + Acetoacetyl-CoA in the cytosol. Succinyl-CoA:3-oxo-acid CoA-transferase (EC 2.8.3.5), no gene assigned.

superpathway of chorismate metabolism
- H2O + GTP → Formate + H+ + 7,8-Dihydroneopterin 3'-triphosphate in the cytosol. GTP 7,8-8,9-dihydrolase (EC 3.5.4.16), no gene assigned.

S-methyl-5-thio-alpha-D-ribose 1-phosphate degradation II
- MTTL + O-Acetyl-L-homoserine → Acetate + L-Methionine + H+ in the cytosol. O-Acetyl-L-homoserine acetate-lyase (adding methanethiol) (EC 2.5.1.49, 4.2.99.10), no gene assigned.

sorbitol biosynthesis II
- D-Glucose + D-Fructose → Gluconolactone + Sorbitol in the cytosol. D-Glucose:D-fructose oxidoreductase (EC 1.1.99.28), no gene assigned.

beta-Alanine metabolism
- H2O + NAD + 3-Aminopropanal → NADH + 2 H+ + beta-Alanine in the cytosol. beta-Aminopropion aldehyde:NAD+ oxidoreductase (EC 1.2.1.3), no gene assigned.

beta-alanine biosynthesis II
- ATP + CoA + H+ + Propionate → PPi + AMP + Propionyl-CoA in the cytosol. Propanoate:CoA ligase (AMP-forming) (EC 6.2.1.17, 6.2.1.1), no gene assigned.

choline-O-sulfate degradation
- H2O + Choline sulfate → Sulfate + H+ + Choline in the cytosol. Choline sulfate sulfohydrolase (EC 3.1.6.6), no gene assigned.

Carbon fixation in photosynthetic organisms
- D-fructose-6-phosphate + Glyceraldehyde3-phosphate ⇌ D-Xylulose5-phosphate + D-Erythrose4-phosphate in the cytosol. D-Fructose 6-phosphate:D-glyceraldehyde-3-phosphate glycolaldehyde (EC 2.2.1.1), no gene assigned.
- Sedoheptulose 1,7-bisphosphate ⇌ Glycerone-phosphate + D-Erythrose4-phosphate in the cytosol. Sedoheptulose 1,7-bisphosphate D-glyceraldehyde-3-phosphate-lyase (EC 4.1.2.13), no gene assigned.

succinoglycan biosynthesis
- UDP-galactose + Undecaprenylphosphate ⇌ UMP + alpha-D-Galactosyl-diphosphoundecaprenol in the cytosol. UDP galactose:undecaprenyl-phosphate galactose phosphotransferase (EC 2.7.8.6), no gene assigned.

sedoheptulose bisphosphate bypass
- ATP + Sedoheptulose7-phosphate → ADP + Sedoheptulose 1,7-bisphosphate in the cytosol. ATP:Sedoheptulose 7-phosphate 1-phosphotransferase (EC 2.7.1.11), no gene assigned.

Valine, leucine and isoleucine degradation
- ATP + Propionyl-CoA + H2CO3 → ADP + Phosphate + H+ + D-methylmalonyl-CoA in the cytosol. Propanoyl-CoA:carbon-dioxide ligase (ADP-forming) (EC 6.4.1.3), no gene assigned.
- H2O + NAD + 3-Oxo-2-methylpropanoate → NADH + 2 H+ + Methylmalonate in the cytosol. (S)-Methylmalonate semialdehyde:NAD+ oxidoreductase (EC 1.2.1.3), no gene assigned.

L-lysine biosynthesis I
- Pyruvate + L-Aspartate4-semialdehyde → 2 H2O + H+ + Dihydrodipicolinate in the cytosol. L-Aspartate-4-semialdehyde hydro-lyase (adding pyruvate and (EC 4.2.1.52), no gene assigned.

Cyanoamino acid metabolism
- H2O + (R)-Amygdalin → D-Glucose + (R)-Prunasin in the cytosol. amygdalin beta-glucosidase (EC 3.2.1.117), no gene assigned.
- H2O + (R)-Prunasin → D-Glucose + Mandelonitrile in the cytosol. (R)-Prunasin beta-D-glucohydrolase (EC 3.2.1.118), no gene assigned.

Tyrosine metabolism
- ATP + CoA + H+ + 4-Hydroxyphenylacetate → PPi + AMP + 4-Hydroxyphenylacetyl-CoA in the cytosol. 4-Hydroxyphenylacetate:CoA ligase (AMP-forming) (EC 6.2.1.30, 6.2.1.-), no gene assigned.
- NADH + H+ + 3,4-Dihydroxymandelaldehyde → NAD + 3,4-Dihydroxyphenylethyleneglycol in the cytosol. 3,4-Dihydroxyphenylethyleneglycol:NAD+ oxidoreductase (EC 1.1.1.1), no gene assigned.

Inositol phosphate metabolism
- 2-Inosose → H2O + DKDI in the cytosol. 2,4,6/3,5-Pentahydroxycyclohexanone hydro-lyase (EC 4.2.1.44), no gene assigned.
- H2O + 1-Phosphatidyl-myo-inositol → Inositol 1-phosphate + 1,2-Diacyl-sn-glycerol in the cytosol. 1-Phosphatidyl-D-myo-inositol inositolphosphohydrolase (EC 3.1.4.3, 4.6.1.13), no gene assigned.

Ascorbate and aldarate metabolism
- 2 H2O + NAD + Glucurone → NADH + 3 H+ + D-Glucarate in the cytosol. D-Glucuronolactone:NAD+ oxidoreductase (EC 1.2.1.3), no gene assigned.
- NAD + L-Galactose ⇌ NADH + H+ + L-Galactono-1,4-lactone in the cytosol. rxn07490 (EC 1.1.1.122), no gene assigned.

Aminobenzoate degradation
- H2O + 4-Nitrophenyl phosphate → Phosphate + H+ + PNP in the cytosol. 4-Nitrophenyl phosphate phosphohydrolase (EC 3.1.3.1, 3.1.3.2, 3.1.3.41), no gene assigned.

Lipopolysaccharide biosynthesis
- CTP + KDO → PPi + CMP-KDO in the cytosol. CTP:3-deoxy-D-manno-octulosonate cytidylyltransferase (EC 2.7.7.38), no gene assigned.

Benzoate degradation
- H+ + 4-Carboxymuconolactone ⇌ CO2 + 3-oxoadipate-enol-lactone in the cytosol. 4-Carboxymuconolactone carboxy-lyase (EC 4.1.1.44), no gene assigned.

superpathway of seleno-compound metabolism
- O-Acetyl-L-serine + Selenide ⇌ Acetate + H+ + Selenocysteine in the cytosol. O3-Acetyl-L-serine acetate-lyase (adding hydrogen sulfide) (EC 2.5.1.47), no gene assigned.

D-Arginine and D-ornithine metabolism
- H2O + NADP + 2,4-Diaminopentanoate ⇌ NADPH + NH3 + H+ + 2-Amino-4-oxopentanoate in the cytosol. D-threo-2,4-diaminopentanoate:NADP+ oxidoreductase(phosphorylating) (EC 1.2.1.12, 1.4.1.12), no gene assigned.

lactose degradation II
- H2O + 3-Ketolactose → beta-D-Glucose + 3-Keto-beta-D-galactose in the cytosol. 3-Ketolactose galactohydrolase (EC 3.2.1.23), no gene assigned.

Phenylpropanoid biosynthesis
- H2O + beta-D-Glucosyl-2-coumarinate → D-Glucose + 2-Coumarinate in the cytosol. beta-D-Glucosyl-2-coumarinate glucohydrolase (EC 3.2.1.21), no gene assigned.
- S-Adenosyl-L-methionine + 5-Hydroxyferuloyl-CoA ⇌ S-Adenosyl-homocysteine + H+ + Sinapoyl-CoA in the cytosol. S-adenosyl-L-methionine:caffeoyl-CoA 3-O-methyltransferase (EC 2.1.1.104), no gene assigned.

Caprolactam degradation
- NADPH + H+ + 6-Oxohexanoate → NADP + 6-Hydroxyhexanoate in the cytosol. 6-Hydroxyhexanoate:NADP+ oxidoreductase (EC 1.1.1.2), no gene assigned.

Butirosin and neomycin biosynthesis
- NADPH + FMN + H+ → NADP + FMNH2 in the cytosol. FMNH2:NADP+ oxidoreductase (EC 1.5.1.29), no gene assigned.

Limonene and pinene degradation
- H2O + NAD + Perillaldehyde → NADH + 2 H+ + Perillic acid in the cytosol. Aldehyde:NAD+ oxidoreductase (EC 1.2.1.3), no gene assigned.

Biosynthesis of ansamycins
- ribose-5-phosphate + Aminofructose 6-phosphate → Sedoheptulose7-phosphate + Iminoerythrose 4-phosphate in the cytosol. sedoheptulose-7-phosphate:D-glyceraldehyde-3-phosphate (EC 2.2.1.1), no gene assigned.

Naphthalene degradation
- NADH + H+ + 1-Naphthaldehyde → NAD + 1-Naphthalenemethanol in the cytosol. alcohol:NAD+ oxidoreductase (EC 1.1.1.1), no gene assigned.
- NADH + H+ + 2-Naphthaldehyde → NAD + (2-Naphthyl)methanol in the cytosol. alcohol:NAD+ oxidoreductase (EC 1.1.1.1), no gene assigned.

Fatty Acid Degradation
- NADH + H+ + RCHO → NAD + 1-Alcohol in the cytosol. primary_alcohol:NAD+ oxidoreductase (EC 1.1.1.1, 1.1.1.71), no gene assigned.
- NAD + Reduced rubredoxin ⇌ NADH + H+ + Oxidized rubredoxin in the cytosol. Rubredoxin:NAD+ oxidoreductase (EC 1.18.1.1, 1.18.1.4), no gene assigned.

Ether lipid metabolism
- Acyl-CoA + 1-Alkyl-sn-glycero-3-phosphate → CoA + 2-Acyl-1-alkyl-sn-glycero-3-phosphate in the cytosol. Acetyl-CoA:1-alkyl-sn-glycero-3-phosphate 2-O-acetyltransferase (EC 2.3.1.51), no gene assigned.
- H2O + H+ + Plasmenylethanolamine → Phosphoethanolamine + 1-Alkenyl-2-acylglycerol in the cytosol. Plasmenylethanolamine ethanolamine phosphohydrolase (EC 3.1.4.3), no gene assigned.

Glycosphingolipid biosynthesis - ganglio series
- H2O + GM2 → N-Acetyl-D-chondrosamine + GM3 in the cytosol. N-Acetyl-D-galactosaminyl-(N-acetylneuraminyl)-D-galactosyl-D- (EC 3.2.1.52), no gene assigned.

Penicillin and cephalosporin biosynthesis
- H2O + Penam → H+ + Penicilloic acid in the cytosol. Penicillin hydrolase (EC 3.5.2.6), no gene assigned.

UREA CYCLE
- 2 ATP + NH3 + H2CO3 → 2 ADP + Phosphate + H+ + Carbamoylphosphate in the cytosol. rxn07456 (EC 6.3.5.5), no gene assigned.

Biosynthesis of unsaturated fatty acids
- NADPH + H+ + 3-Oxostearoyl-CoA → NADP + 3-Hydroxystearoyl-CoA in the cytosol. rxn07573 (EC 1.1.1.-), no gene assigned.

superpathway of fatty acid biosynthesis II (plant)
- NADH + H+ + (2E)-Hexadecenoyl-[acp] → NAD + Palmitoyl-ACP in the cytosol. enoyl-[acyl-carrier-protein] reductase (NADH) (n-C16:0) (EC 1.3.1.9), no gene assigned.

superpathway of branched chain amino acid biosynthesis
- NADPH + H+ + 2-Aceto-2-hydroxybutanoate → NADP + 2,3-Dihydroxy-3-methylvalerate in the cytosol. ketol-acid reductoisomerase (2-Acetolactate) (EC 1.1.1.86), no gene assigned.

spermine and spermidine degradation I
- Acetyl-CoA + Spermidine → CoA + H+ + N1-Acetylspermidine in the cytosol. Spermidine acetyltransferase (EC 2.3.1.57), no gene assigned.

superpathway of phospholipid biosynthesis I (bacteria)
- Glycerol-3-phosphate + strcoa → CoA + 1-octadecanoyl-sn-glycerol 3-phosphate in the cytosol. stearoyl-glycerol-3-phosphate O-acyltransferase (EC 2.3.1.15), no gene assigned.

Flavone and flavonol biosynthesis
- H2O + Luteolin 7-O-[beta-D-glucuronosyl-(1->2)-beta-D-glucuronide]-4'-O-beta-D- glucuronide → Glucuronate + Luteolin 7-O-beta-D-diglucuronide in the cytosol. beta-D-glucuronoside glucuronosohydrolase (EC 3.2.1.31), no gene assigned.

Drug metabolism - cytochrome P450
- H2O + Monoethylglycinexylidide ⇌ H+ + 2,6-DMA + N-Ethylglycine in the cytosol. Monoethylglycinexylidide amidohydrolase (EC 3.1.1.1), no gene assigned.

Phosphonate and phosphinate metabolism
- Acetyl-CoA + Demethylphosphinothricin ⇌ CoA + N-Adpt in the cytosol. acetyl-CoA:demethylphosphinothricin N-acetyltransferase (EC 2.3.1.-, 2.3.1.183), no gene assigned.

ATP biosynthesis
- ADP [cytosol] + Phosphate [cytosol] + 4 H+ [extracellularC] → H2O [cytosol] + ATP [cytosol] + 3 H+ [cytosol]. ATP synthase (four protons for one ATP) (periplasm) (EC 3.6.3.14, 7.1.2.2), no gene assigned.

L-leucine degradation I
- ADP + Phosphate + Isovaleryl-CoA → ATP + CoA + Isovaleric acid in the cytosol. 4-Methyl-2-oxopentanoate:NAD+ oxidoreductase (EC 1.2.1.25), no gene assigned.